Organism: Maricaulis maris MCS10. Proteins placed by automatic annotation (unreviewed entries).

Sub-pathway: L-glutamate 5-semialdehyde from L-glutamate
Step 1 of 2: glutamate 5-kinase (EC 2.7.2.11). Genes: proB (Mmar10_2790, Q0AKX1), proB (Mmar10_2667, Q0AL90)
  L-glutamate + ATP = L-glutamyl 5-phosphate + ADP [RHEA:14877]

Sub-pathway: L-proline from L-glutamate 5-semialdehyde
Step 1 of 1: pyrroline-5-carboxylate reductase (EC 1.5.1.2). Genes: proC (Mmar10_2668, Q0AL89), proC (Mmar10_0764, Q0ARN0)
  L-proline + NADP(+) = (S)-1-pyrroline-5-carboxylate + NADPH + 2 H(+) [RHEA:14109]
  L-proline + NAD(+) = (S)-1-pyrroline-5-carboxylate + NADH + 2 H(+) [RHEA:14105]

Pathway: L-proline biosynthesis (amino-acid biosynthesis) in Maricaulis maris MCS10.
